Heparin biosynthesis in Chelydra serpentina

Class: Glycan metabolism. Proteins placed by automatic annotation (unreviewed entries).

Member: heparosan-N-sulfate-glucuronate 5-epimerase (EC 5.1.3.17). Genes: ENSCSRG00000016570.1 (A0A8C3T299)
  [heparosan-N-sulfate](n) = [heparan-N-sulfate](n) [RHEA:20197]
Member: [heparan sulfate]-glucosamine N-sulfotransferase (EC 2.8.2.8). Genes: ENSCSRG00000005550.1 (A0A8C3S2J6)
  alpha-D-glucosaminyl-[heparan sulfate](n) + 3'-phosphoadenylyl sulfate = N-sulfo-alpha-D-glucosaminyl-[heparan sulfate](n) + adenosine 3',5'-bisphosphate + 2 H(+) [RHEA:21980]
Other members. Genes: ENSCSRG00000021394.1 (A0A8C3TIQ6), ENSCSRG00000021387.1 (A0A8C3TJJ3), ENSCSRG00000001021.1 (A0A8C3XIT2), NDST2 (G0U57_017808, A0A8T1S637), NDST3 (G0U57_018243, A0A8T1SYD1), GLCE (G0U57_005167, A0A8T1TCA5), NDST1 (G0U57_007312, A0A8T1TLH9)
